Other types of O-glycan biosynthesis - Candidatus Beckwithbacteria bacterium GW2011_GWC1_49_16
KEGG pathway mib00514
Organism: Candidatus Beckwithbacteria bacterium GW2011_GWC1_49_16 (Prokaryotes > Bacteria > Bacteria incertae sedis > Bacteria candidate phyla)
Projected from a reference pathway through KEGG orthologs, so not all of it need apply to this organism.
Class: Metabolism > Glycan biosynthesis and metabolism

O-linked glycosylation is the attachment of monosaccharides to the hydroxyl groups of amino acids, mostly serine and threonine, and is found in eukaryotes, archaea and bacteria. O-glycans exhibit diverse types of modifications where the innermost monosaccharide is N-acetylgalactosamine (map00512), mannose in mammals (map00515), and others (this map) including N-acetylglucosamine, fucose, glucose, galactose, mannose in yeast and arabinose in plants.

## Reactions
- Dolichyl phosphate D-mannose + [Protein]-L-serine <=> Dolichyl phosphate + G13027 (R07620, EC 2.4.1.109). Catalysed by dolichyl-phosphate-mannose-protein mannosyltransferase: UY43_C0001G1069.
